Organism: Olea europaea var. sylvestris
Source: Oeuropaea_sylvestrisCyc enzyme list, placed on PMN pathways by enzyme name (computationally predicted pathway/genome database)

Reaction steps:
1. S-methyl-5-thio-α-D-ribose 1-phosphate => 5-(methylsulfanyl)-ribulose 1-phosphate (EC 5.3.1.23)
   enzyme: 5-methylthioribose-1-phosphate isomerase, encoded by Oeu005167.1
2. 5-(methylsulfanyl)-ribulose 1-phosphate => 5-(methylsulfanyl)-2,3-dioxopentyl 1-phosphate + H2O (EC 4.2.1.109)
   enzyme: methylthioribulose-1-phosphate dehydratase, encoded by Oeu051071.1, Oeu024907.2
3. 5-(methylsulfanyl)-2,3-dioxopentyl 1-phosphate => H+ + 2-hydroxy-5-(methylsulfanyl)-3-oxopent-1-enyl 1-phosphate (EC 5.3.2.5)
   enzyme: 2,3-diketo-5-methylthio-1-phosphopentane enolase, encoded by Oeu051071.1
4. 2-hydroxy-5-(methylsulfanyl)-3-oxopent-1-enyl 1-phosphate + H2O => 1,2-dihydroxy-5-(methylsulfanyl)pent-1-en-3-one + phosphate (EC 3.1.3.87)
   enzyme: 2-hydroxy-3-keto-5-methylthiopentenyl-1- phosphate phosphatase, encoded by Oeu051071.1
5. 1,2-dihydroxy-5-(methylsulfanyl)pent-1-en-3-one + dioxygen => H+ + 4-(methylsulfanyl)-2-oxobutanoate + formate (EC 1.13.11.54)
   enzyme: 1,2-dihydroxy-5-(methylthio)pent-1-en-3-one:oxygen oxidoreductase (formate-forming), encoded by Oeu017773.1, Oeu017768.1, Oeu064247.1
6. 2-oxoglutaramate + L-methionine <=> L-glutamine + 4-(methylsulfanyl)-2-oxobutanoate (EC 2.6.1)
   enzyme: 2-oxo-4-methylthiobutanoate-glutamine aminotransferase, encoded by Oeu008444.1, Oeu047939.1
7. 2-oxoglutaramate + H2O => 2-oxoglutarate + ammonium (EC 3.5.1.3, 3.5.1.111)
   enzyme: 2-oxoglutaramate amidase, encoded by Oeu022776.1, Oeu003980.1

Genes (10): Oeu005167.1, Oeu051071.1, Oeu024907.2, Oeu017773.1, Oeu017768.1, Oeu064247.1, Oeu008444.1, Oeu047939.1, Oeu022776.1, Oeu003980.1

The pathway described above is: S-methyl-5-thio-α-D-ribose 1-phosphate degradation I

Identifier: PWY-4361
Pathway class: S-methyl-5-thio-α-D-ribose 1-phosphate Degradation
Part of: L-methionine salvage cycle II (plants)
Linked pathways: S-methyl-5-thio-α-D-ribose 1-phosphate -> S-methyl-5'-thioadenosine degradation II; L-methionine -> S-adenosyl-L-methionine biosynthesis

Summary (from the reference record of this pathway):
General Background Polyamines, organic molecules with multiple amino groups, are critical for proper regulation of the cell cycle, and are synthesized in large amounts in rapidly growing cells. During polyamine synthesis L-methionine is consumed through the utilization of S-adenosyl-L-methionine (SAM), in a reaction that releases S-methyl-5'-thioadenosine (MTA) (see the pathway spermidine biosynthesis I for an example). MTA is a strong inhibitor of polyamine biosynthesis and transmethylation reactions, and its concentration is tightly regulated. This control is achieved through the methionine salvage I (bacteria and plants) pathway, where MTA is recycled through a series of reactions that convert its 5-methylthio-D-ribose moiety to L-methionine. About This Pathway The methionine salvage pathway is found in a wide variety of organisms, including bacteria, protozoa, plants and mammals. It has been partially characterized for a number of organisms, including rat [PMID 7852397, 7068632, 7007366], plants, yeast [PMID 3906034], bacteria and protozal parasites [PMID 8585735, 11443076]. The best characterized pathway is from the Gram-negative bacterium Klebsiella pneumoniae [PMID 8694776, 11371200, 9880484, 7852397, 8227039]. However, the initial steps of the methionine salvage pathway, between S-methyl-5'-thioadenosine (MTA) and 5-methylthioribulose-1-phosphate (MTRP), are different between microorganisms (such as the bacteria Klebsiella pneumoniae [PMID 8694776] and Bacillus subtilis [PMID 12022921]), protozoa (such as Giardia intestinalis and Plasmodium falciparum [PMID 2854458]) and mammalian cells. This pathway shows the methionine salvage pathway utilized by most bacteria. In all cases, MTRP is subsequently recycled to L-methionine by the same route. This metabolic differences in the first step of the pathway are being exploited for developing new drugs targeted against pathogenic microorganisms that utilize the MTA nucleosidase-MTR kinase pathway [PMID 2854458, 2153115, 1929327]. MTRP is coverted to 5-(methylthio)-2,3-dioxopentyl phosphate by the extraction of a water molecule, and the later is converted to 1,2-dihydroxy-5-(methylthio)pent-1-en-3-one by the enzyme 2,3-diketo-5-methylthiopentyl-1-phosphate enolase, which at least in some strains, such as Bacillus subtilis, is a member of the RubisCO protein family [PMID 17352497]. 1,2-dihydroxy-5-(methylthio)pent-1-en-3-one can be oxidized to 2-oxo-4-methylthiobutanoate (KMTB) non-enzymatically in the presence of air [PMID 7852397]. However, in the cell this reaction is catalyzed by the enzyme acireductone dioxygenase [Ni(II)-requiring] [PMID 11371200, 9880484]. It is yet unknown whether the non-enzymatic reaction occurs in vivo [PMID 7852397]. 1,2-dihydroxy-5-(methylthio)pent-1-en-3-one can also be oxidized to formate and 3-S-methylmercaptopropionate, which is a shunt of the methionine salvage pathway (see methylthiopropionate biosynthesis) [PMID 11371200, 9880484, 7852397]. Interestingly, the two reactions are catalyzed by enzymes that share a common polypeptide sequence and differ only in the metal ion present. The Fe-ARD enzyme catalyzes the conversion to 2-oxo-4-methylthiobutanoate, while the Ni-ARD enzyme produces 3-S-methylmercaptopropionate [PMID 12022880]. The purpose of this off-pathway reaction is yet unknown; it may, however, provide a mechanism for regulating L-methionine levels in vivo [PMID 11371200]. This Pathway in Plants: In plants, this methionine recycling pathway is known as the MTA or Yang Cycle. While studying the production of ethylene in apple fruit tissue, Baur and Yang noted that, although methionine was in quantities sufficient for the production of ethylene only for a few hours, ethylene was being produced for months. Since no volatile sulfur was detected, it was postulated that it was recycled to replenish the methionine pool. It was later shown that the methylthio group of MTA was recycled to methionine via 5'-methylthioribose (MTR) and 5'-methylthioribose-1-phosphate (MTR-1-P). It was initially thought that this methylthio group was transferred to a four carbon acceptor molecule such as homoserine to regenerate methionine. Later studies however showed that in plants, like in yeast cells, rat liver and bacterial extracts, the ribose moiety of MTA was also incorporated into the 2-aminobutyrate moiety of methionine. In animals, MTA is also recycled to methionine but not through the production of MTR. Instead, MTA is phosphorolytically cleaved by MTA phosphorylase (EC 2.4.2.28) to yield MTR-1-P. Although the participation of α-keto-γ-methylthiobutyric acid (KMB) as an intermediate in the Yang Cycle has been demonstrated in avocado extracts, little is known of the exact nature of the intermediates involved in the rest of the cycle. Key Notes on the plant Enzymes: Few enzymes have been characterized in plants for this pathway, and even fewer have been characterized with nucleic and/or protein sequences. The section of the pathway from SAM to MTR is fairly well characterized with enzymes purified from several species: methionine-adenosyltransferases (SAM), ACC synthases, MTA nucleosidases and MTR kinases. The latter part of the pathway, leading to the formation of KMB, has proven elusive. The conversion of KMB to methionine appears to occur rapidly as KMB does not seem to accumulate in plants. Recently, an enzyme from rice catalyzing the Fe2+-acireductone dioxygenase step (EC 1.13.11.54) has been isolated. This enzyme appears to have a preference for Fe2+ rather than Ni2+ suggesting the enzyme might be involved mostly in the methionine salvage I (bacteria and plants) rather than the shunt pathway producing the cytotoxic compound 3-S-methylthiopropionate (methylthiopropionate biosynthesis) [PMID 16297065]. Review: [PMID 19946895]
